MapMan bin: Phytohormone action > ethylene > perception and signal transduction > receptor protein (ETR/ERS)
Species: Spirodela polyrhiza
Database: MapMan bin assignment (PLAZA 5.0)
Identifier: 11.5.2.1
Parent bin: Phytohormone action > ethylene > perception and signal transduction

Genes assigned to this bin (4):
- Spipo1G0021500
- Spipo22G0015200
- Spipo23G0013000
- Spipo6G0049300
